INTS12
Organism: Homo sapiens
Evidence: text mining, prediction, high-throughput screens or automatic expansion of pathway diagrams; not curated as such by hand
Identifier: Q96CB8
Protein name: Integrator complex subunit 12

Text-mined or predicted regulation:
Transcription factors without a cited paper, each regulates transcription of INTS12: ELF5 [ReMap, DoRothEA confidence D]; FOXA1, GATA3 [PAZAR, DoRothEA confidence D]; GABPA [ENCODE-proximal]